A KEGG organism pathway
Organism: Niveibacterium terrae (Prokaryotes > Bacteria > Betaproteobacteria > Niveibacterium)
Projected from a reference pathway through KEGG orthologs, so not all of it need apply to this organism.
Only part of this genome's gene assignments is listed here.

[Reactions]
  Succinate + Quinone => Fumarate + Hydroquinone. Quinone + Succinate <=> Hydroquinone + Fumarate (R02164, EC 1.3.5.1). Catalysed by succinate dehydrogenase flavoprotein subunit: frdA (ACHFB9_17060); succinate dehydrogenase subunit C: ACHFB9_17070; succinate dehydrogenase subunit D: frdD (ACHFB9_17075).
  Ubiquinone + NADH + H+ => Ubiquinol + NAD+. Ubiquinone + NADH + H+ + 4 H+ <=> Ubiquinol + NAD+ + 4 H+ (R11945, EC 7.1.1.2). Catalysed by NADH-quinone oxidoreductase subunit B: ACHFB9_08295; NADH-quinone oxidoreductase subunit E: nuoE (ACHFB9_08310); NADH-quinone oxidoreductase subunit F: nuoF (ACHFB9_08315); NADH-quinone oxidoreductase subunit G: nuoG (ACHFB9_08320); NADH-quinone oxidoreductase subunit H: nuoH (ACHFB9_08325); NADH-quinone oxidoreductase subunit I: nuoI (ACHFB9_08330); NADH-quinone oxidoreductase subunit K: nuoK (ACHFB9_08340); NADH-quinone oxidoreductase subunit L: nuoL (ACHFB9_08345); NADH-quinone oxidoreductase subunit N: nuoN (ACHFB9_08355).

[Other genes on the map]
  petA (ACHFB9_13990): ubiquinol-cytochrome c reductase iron-sulfur subunit [K00411; EC 7.1.1.8]
  cydX (ACHFB9_05735): cytochrome bd-I ubiquinol oxidase subunit X [K00424; EC 7.1.1.7]
  cydB (ACHFB9_05740): cytochrome bd ubiquinol oxidase subunit II [K00426; EC 7.1.1.7]
  ppk1 (ACHFB9_05945): polyphosphate kinase [K00937; EC 2.7.4.1]
  ppa (ACHFB9_08390): inorganic pyrophosphatase [K01507; EC 3.6.1.1]
  atpE (ACHFB9_05195): F-type H+-transporting ATPase subunit c [K02110]
  atpE (ACHFB9_17580): F-type H+-transporting ATPase subunit c [K02110]
  atpD (ACHFB9_05175): F-type H+/Na+-transporting ATPase subunit beta [K02112; EC 7.1.2.2, 7.2.2.1]
  atpD (ACHFB9_17555): F-type H+/Na+-transporting ATPase subunit beta [K02112; EC 7.1.2.2, 7.2.2.1]
  atpG (ACHFB9_17560): F0F1 ATP synthase subunit gamma [K02115]

Name of this pathway: Oxidative phosphorylation - Niveibacterium terrae
KEGG pathway ntb00190
Class: Metabolism > Energy metabolism

[Modules complete in this genome]
  NADH:quinone oxidoreductase, prokaryotes (M00144)
  Cytochrome bc1 complex respiratory unit (M00151)
  F-type ATPase, prokaryotes and chloroplasts (M00157)
